# DNA damage response > nucleotide excision repair (NER) > global genome nucleotide excision repair (GG-NER) > UV-damaged DNA-binding protein (UV-DDB) heterodimer > component DDB2

Organism: Trochodendron aralioides
Source: MapMan bin assignment (PLAZA 5.0)

Genes assigned to this bin (1):
- TAR636G2664

Identifier: 14.6.1.3.2
Parent bin: DNA damage response > nucleotide excision repair (NER) > global genome nucleotide excision repair (GG-NER) > UV-damaged DNA-binding protein (UV-DDB) heterodimer
